Entner-Doudoroff pathway in Azospirillum humicireducens

Class: Carbohydrate metabolism. Proteins placed by automatic annotation (unreviewed entries).

Member: phosphogluconate dehydratase (EC 4.2.1.12). Genes: edd (A6A40_28670, A0A2R4VX13)
  6-phospho-D-gluconate = 2-dehydro-3-deoxy-6-phospho-D-gluconate + H2O [RHEA:17277]
